UMP biosynthesis via de novo pathway in Thermosporothrix hazakensis

Class: Pyrimidine metabolism. Proteins placed by automatic annotation (unreviewed entries).

Sub-pathway: (S)-dihydroorotate from bicarbonate
Step 1 of 3: carbamoyl-phosphate synthase (glutamine-hydrolyzing) (EC 6.3.5.5); glutaminase (EC 3.5.1.2). Genes: carA (EI42_02499, A0A326U6V3)
  hydrogencarbonate + L-glutamine + 2 ATP + H2O = carbamoyl phosphate + L-glutamate + 2 ADP + phosphate + 2 H(+) [RHEA:18633]
  L-glutamine + H2O = L-glutamate + NH4(+) [RHEA:15889]
Step 2 of 3: aspartate carbamoyltransferase (EC 2.1.3.2). Genes: EI42_02498 (A0A326U723)
  carbamoyl phosphate + L-aspartate = N-carbamoyl-L-aspartate + phosphate + H(+) [RHEA:20013]

Sub-pathway: UMP from orotate
Step 1 of 2: orotate phosphoribosyltransferase (EC 2.4.2.10). Genes: pyrE (EI42_05714, A0A326TZ47), pyrE (EI42_02503, A0A326U912)
  orotidine 5'-phosphate + diphosphate = orotate + 5-phospho-alpha-D-ribose 1-diphosphate [RHEA:10380]
Step 2 of 2: orotidine-5'-phosphate decarboxylase (EC 4.1.1.23). Genes: pyrF (EI42_02504, A0A326U6V1)
  orotidine 5'-phosphate + H(+) = UMP + CO2 [RHEA:11596]
